L-lysine biosynthesis via DAP pathway in Cochleicola gelatinilyticus

Class: Amino-acid biosynthesis. Proteins placed by automatic annotation (unreviewed entries).

Sub-pathway: (S)-tetrahydrodipicolinate from L-aspartate
Step 1 of 4: aspartate kinase (EC 2.7.2.4). Genes: ULVI_06700 (A0A167J875)
  L-aspartate + ATP = 4-phospho-L-aspartate + ADP [RHEA:23776]
Step 1 of 4: aspartate kinase (EC 2.7.2.4); homoserine dehydrogenase (EC 1.1.1.3). Genes: ULVI_10445 (A0A167HUT0)
  L-aspartate + ATP = 4-phospho-L-aspartate + ADP [RHEA:23776]
  L-homoserine + NADP(+) = L-aspartate 4-semialdehyde + NADPH + H(+) [RHEA:15761]
  L-homoserine + NAD(+) = L-aspartate 4-semialdehyde + NADH + H(+) [RHEA:15757]
Step 2 of 4: aspartate-semialdehyde dehydrogenase (EC 1.2.1.11). Genes: asd (ULVI_06020, A0A167J352)
  L-aspartate 4-semialdehyde + phosphate + NADP(+) = 4-phospho-L-aspartate + NADPH + H(+) [RHEA:24284]
Step 3 of 4: 4-hydroxy-tetrahydrodipicolinate synthase (EC 4.3.3.7). Genes: dapA (ULVI_07980, A0A167HED6)
  L-aspartate 4-semialdehyde + pyruvate = (2S,4S)-4-hydroxy-2,3,4,5-tetrahydrodipicolinate + H2O + H(+) [RHEA:34171]
Step 4 of 4: 4-hydroxy-tetrahydrodipicolinate reductase (EC 1.17.1.8). Genes: dapB (ULVI_01250, A0A167K7Q9)
  (S)-2,3,4,5-tetrahydrodipicolinate + NAD(+) + H2O = (2S,4S)-4-hydroxy-2,3,4,5-tetrahydrodipicolinate + NADH + H(+) [RHEA:35323]
  (S)-2,3,4,5-tetrahydrodipicolinate + NADP(+) + H2O = (2S,4S)-4-hydroxy-2,3,4,5-tetrahydrodipicolinate + NADPH + H(+) [RHEA:35331]

Sub-pathway: DL-2,6-diaminopimelate from LL-2,6-diaminopimelate
Step 1 of 1: diaminopimelate epimerase (EC 5.1.1.7). Genes: dapF (ULVI_07760, A0A167HVC7)
  (2S,6S)-2,6-diaminopimelate = meso-2,6-diaminopimelate [RHEA:15393]

Sub-pathway: L-lysine from DL-2,6-diaminopimelate
Step 1 of 1: diaminopimelate decarboxylase (EC 4.1.1.20). Genes: lysA (ULVI_01410, A0A167K8P9)
  meso-2,6-diaminopimelate + H(+) = L-lysine + CO2 [RHEA:15101]
